Organism: Glycine max
Source: MapMan bin assignment (MapMan store resource 533)

Genes assigned to this bin (2):
- LOC100788171 (E3 ubiquitin-protein ligase COP1)
- LOC100813745 (E3 ubiquitin-protein ligase COP1)

MapMan bin: External stimuli response > light > red/far red light > substrate adaptor module of CUL4-DDB1 ubiquitin ligase complex > component COP1
Identifier: 26.1.1.4.1
Parent bin: External stimuli response > light > red/far red light > substrate adaptor module of CUL4-DDB1 ubiquitin ligase complex
